tRNA modification in Eggerthella lenta DSM 2243

Genome GCF_000024265.1 (Actinomycetota); 26 of 67 orthologous groups present.

- DusA, tRNA-dihydrouridine synthase (COG0042; EC 1.3.1.91): ELEN_RS08255 (WP_015760696.1, 330 aa)
- MiaA, tRNA A37 N6-isopentenylltransferase MiaA (COG0324; EC 2.5.1.75): ELEN_RS08070 (WP_015760670.1, 326 aa)
- MiaB, tRNA A37 methylthiotransferase MiaB (COG0621; EC 2.8.4.3): ELEN_RS08075 (WP_015760671.1, 459 aa), ELEN_RS08110 (WP_015760676.1, 455 aa), ELEN_RS08230 (WP_015760692.1, 410 aa)
- TsaB, tRNA A37 threonylcarbamoyladenosine modification protein TsaB (COG1214): ELEN_RS14310 (WP_009305212.1, 891 aa)
- TsaC, tRNA A37 threonylcarbamoyladenosine synthetase subunit TsaC/SUA5/YrdC (COG0009; EC 2.7.7.87): ELEN_RS05135 (WP_015760360.1, 202 aa)
- TsaD, tRNA A37 threonylcarbamoyltransferase TsaD (COG0533; EC 2.3.1.234): ELEN_RS14310 (WP_009305212.1, 891 aa)
- TsaE, tRNA A37 threonylcarbamoyladenosine biosynthesis protein TsaE (COG0802): ELEN_RS14315 (WP_009305213.1, 164 aa)
- TcdA, tRNA A37 threonylcarbamoyladenosine dehydratase (COG1179): ELEN_RS08740 (WP_015760759.1, 202 aa), ELEN_RS11370 (WP_015761040.1, 252 aa)
- TrmD, tRNA G37 N-methylase TrmD (COG0336; EC 2.1.1.228): ELEN_RS06905 (WP_009304487.1, 240 aa)
- MnmA, tRNA U34 2-thiouridine synthase MnmA/TrmU, contains the PP-loop ATPase domain (COG0482; EC 2.8.1.13): ELEN_RS12645 (WP_015761230.1, 352 aa)
- PcnB, tRNA nucleotidyltransferase/poly(A) polymerase (COG0617; EC 2.7.7.72): ELEN_RS10315 (WP_015760928.1, 465 aa)
- QueA, S-adenosylmethionine:tRNA-ribosyltransferase-isomerase (queuine synthetase) (COG0809; EC 2.4.99.17): ELEN_RS04885 (WP_015760323.1, 361 aa)
- QueD, 6-pyruvoyl-tetrahydropterin synthase (COG0720; EC 4.1.2.50): ELEN_RS01640 (WP_009305907.1, 141 aa)
- SpoU, tRNA G18 (ribose-2'-O)-methylase SpoU (COG0566; EC 2.1.1.34): ELEN_RS01100 (WP_009305787.1, 283 aa), ELEN_RS11330 (WP_015761032.1, 279 aa), ELEN_RS12035 (WP_015761146.1, 248 aa)
- TadA, tRNA(Arg) A34 adenosine deaminase TadA (COG0590; EC 3.5.4.33): ELEN_RS00475 (WP_009305665.1, 167 aa)
- RluF, tRNA(Tyr)-35 pseudouridylate synthase RluF (COG1187): ELEN_RS06650 (WP_015760528.1, 282 aa)
- Tgt, Queuine/archaeosine tRNA-ribosyltransferase (COG0343; EC 2.4.2.29): ELEN_RS04900 (WP_015760326.1, 381 aa)
- TilS, tRNA(Ile)-lysidine synthase TilS/MesJ or tRNA-C32 2-thiocytidine synthase TtcA (COG0037; EC 6.3.4.19;EC 2.8.1.-): ELEN_RS14545 (WP_227110374.1, 372 aa)
- Trm4, tRNA-C34 or C48 C5-methylase Trm4/Trm9 (COG0144; EC:2.1.1.229;EC 2.1.1.-): ELEN_RS08560 (WP_015760736.1, 473 aa)
- TrmA, tRNA/tmRNA/rRNA uracil-C5-methylase, TrmA/RlmC/RlmD family (COG2265; EC 2.1.1.35;EC 2.1.1.189;EC 2.1.1.190): ELEN_RS06225 (WP_009304625.1, 461 aa), ELEN_RS14555 (WP_015761449.1, 438 aa)
- TrmFO, Folate-dependent tRNA-U54 methylase TrmFO/GidA (COG1206; EC 2.1.1.74): ELEN_RS07055 (WP_015760548.1, 477 aa)
- TapT, tRNA-U47 aminocarboxypropyltransferase TapT (COG1187; EC:2.5.1.25): ELEN_RS06650 (WP_015760528.1, 282 aa)
- TrmL, tRNA(Leu) C34 or U34 (ribose-2'-O)-methylase TrmL, contains SPOUT domain (COG0219; EC 2.1.1.207): ELEN_RS06620 (WP_015760523.1, 156 aa)
- Trm14, tRNA-G6 N2-methylase Trm14 (COG0116; EC 2.1.1.256): ELEN_RS06550 (WP_015760516.1, 768 aa)
- TruA, tRNA-U38,U39,U40 pseudouridine synthase TruA (COG0101; EC 5.4.99.12): ELEN_RS05230 (WP_015760370.1, 255 aa)
- TruB, tRNA-U55 pseudouridine synthase TruB (COG0130; EC 5.4.99.25): ELEN_RS09055 (WP_009609231.1, 340 aa)
Not found in this genome: MiaE (COG4445), Bud32 (COG3642), Pcc1 (COG2892), Trm11 (COG1041), TrmB (COG0220), MnmC (COG4121), MnmE (COG0486), MnmG (COG0445), QueC (COG0603), QueE (COG0602), QueFC (COG0780), QueG (COG1600), CCA1 (COG1746), Cgi121 (COG1617), Gcd14 (COG2519), Pus10 (COG1258), SEN2 (COG1676), SelU (COG2603), Tan1 (COG1818), Thg1 (COG4021), TiaS (COG1571), TmcA (COG1444), TmcAL (COG1323), Trl1 (COG5324), Trm5 (COG2520), Trm7 (COG0293), TrmJ (COG0565), Dcm (COG0270), CmoB (COG0500), CmoM (COG2227), TrmK (COG2384), TrmN6 (COG4123), TrmO (COG1720), TrmR (COG4122), TrmY (COG1901), Trm1 (COG1867), Trm10 (COG2419), TruD (COG0585), Tyw1 (COG0731), Tyw3 (COG1590),  (COG2117)
